7-cyano-7-deazaguanine biosynthesis in Streptomyces klenkii

Class: Purine metabolism. Proteins placed by automatic annotation (unreviewed entries).

Member: 6-carboxytetrahydropterin synthase (EC 4.1.2.50). Genes: D7231_34820 (A0A3B0A5R2)
  7,8-dihydroneopterin 3'-triphosphate + H2O = 6-carboxy-5,6,7,8-tetrahydropterin + triphosphate + acetaldehyde + 2 H(+) [RHEA:27966]
